D-ribose degradation in Nocardiopsis gilva YIM 90087

Class: Carbohydrate metabolism. Proteins placed by automatic annotation (unreviewed entries).

Member: deoxyribokinase (EC 2.7.1.229). Genes: deoK (CDO52_05275, A0A223SD09)
  2-deoxy-D-ribose + ATP = 2-deoxy-D-ribose 5-phosphate + ADP + H(+) [RHEA:30871]
